3',5'-cyclic di-GMP biosynthesis in Dickeya dadantii 3937

Class: Purine metabolism. Proteins placed by automatic annotation (unreviewed entries).

Member: diguanylate cyclase (EC 2.7.7.65). Genes: yddV (Dda3937_02950, E0SCN2)
  2 GTP = 3',3'-c-di-GMP + 2 diphosphate [RHEA:24898]
